One subsystem of EMBL GEMs Brevefilum fermentans, a genome-scale metabolic model of Brevefilum fermentans: 3 reactions and 1 gene.
The model file names no subsystems; reactions are grouped by the subsystem or pathway that their identifiers have in BiGG, VMH, KEGG or MetaCyc, so a group may be only a fragment of its pathway.

reaction | equation | compartment | EC | gene rule | PMID
Fatty acid  CoA ligase  hexadecanoate | ATP + CoA + Hexadecanoate (n-C16:0) -> AMP + Palmitoyl-CoA (n-C16:0CoA) + Diphosphate | cytosol | 6.2.1.3 | WP_087862017.1 | -
Fatty acid  CoA ligase  hexadecenoate | ATP + CoA + Hexadecenoate (n-C16:1) -> AMP + Hexadecenoyl-CoA (n-C16:1CoA) + Diphosphate | cytosol | - | WP_087862017.1 | -
Fatty acid  CoA ligase  octadecenoate | ATP + CoA + Octadecenoate (n-C18:1) -> AMP + Octadecenoyl-CoA (n-C18:1CoA) + Diphosphate | cytosol | - | WP_087862017.1 | -

Subsystem: Fatty acid activation